Upstream protein: GPD1L
Organism: Homo sapiens
Modification: phosphorylation
Evidence: text mining, prediction, high-throughput screens or automatic expansion of pathway diagrams; not curated as such by hand; the effect may be indirect
Protein name: Glycerol-3-phosphate dehydrogenase 1-like protein

Proteins and sites reported downstream:
SCN5A: Ser1503 [REACH; PMID 19666841]